Protein Synthesis: Phenylalanine (SMP0119319, PW120542)

Organism: Mus musculus
Category: Protein Pathway
Propagated by homology from SMP0111876

Description:
Protein synthesis is an essential life process that builds the important large amino acid macromolecules that function as enzymes, antibodies, and cellular structural components. Although synthesis begins with the transcription of DNA into RNA, this pathway depicts the reactions that occur during translation. Transcribed messenger RNA (mRNA), which contains the genetic code to direct protein synthesis, is transported out of the nucleus and becomes bound to ribosomes in the cytoplasm or endoplasmic reticulum. The amino acids required to assemble polypeptide chains are delivered to the ribosomes using transfer RNA (tRNA). Each tRNA molecule has both a binding site for a specific amino acid and a three-nucleotide sequence called the anticodon that forms three complementary base pairs with an mRNA codon. Charging or loading the appropriate amino acid onto its tRNA is carried out by an aminoacyl-tRNA synthetase (aaRS or ARS), also called tRNA-ligase. This enzyme catalyzes the esterification of an amino acid to one of all its compatible tRNAs to form an aminoacyl-tRNA. Each of the twenty amino acids has a corresponding aa-tRNA made by a specific aminoacyl-tRNA synthetase. Ribosomes match the anticodons of the charged tRNA molecules with successive codons of the mRNA. After a match is found, the ribosome transfers the amino acid from the matching tRNA onto the growing peptide chain via a reaction termed peptide condensation, and the tRNAs, no longer carrying amino acids, are released.

Steps:
1. L-Phenylalanine + tRNA(Phe) + Adenosine triphosphate => Adenosine monophosphate + L-Phenylalanyl-tRNA(Phe) + Pyrophosphate; catalyst: Phenylalanine--tRNA ligase (Farsb, Farsa); EC 6.1.1.20; in Cytoplasm
2. Large 60S Ribosomal Subunit (Mus musculus)_Small 40S Ribosomal Subunit (Mus musculus)_mRNA (Rps14, Rps3, Rps8, Rpsa, Rps27, Rps15a, Rps10, Rps4x, Rps23, Rps9, Rps16, Rps21, Rps12, Rps25, Rps6, Rps19, Rps2, Rps18, Rack1, Rps7, Fau, Rps3a1, Rps11, Rps15, Rps28, Rps17, Rps5, Rps24, Rps29, Rps20, Rps26, Rps13, Rpl13a, Uba52, Rpl18, Rplp2, Rpl27, Rpl31, Rplp0, Rpl34, Rpl8, Rpl21, Rpl37, Rpl26, Rpl10a, Rpl5, Rpl36a, Rpl4, Rpl18a, Rpl35a, Rpl7a, Rpl22, Rpl38, Rpl11, Rpl29, Rpl23, Rplp1, Rpl14, Rpl9, Rpl27a, Rpl30, Rpl12, Rpl39, Rpl24, Rpl19, Rpl36, Rpl7, Rpl13, Rpl32, Rpl41, Rpl6, Rpl3, Rpl17, Rpl28, Rpl37a, Rpl15, Rpl10, Rpl23a, Rpl35) + L-Phenylalanyl-tRNA(Phe) => L-Phenylalanyl-tRNA(Phe)_Large 60S Ribosomal Subunit (Mus musculus)_Small 40S Ribosomal Subunit (Mus musculus)_mRNA (Rps14, Rps3, Rps8, Rpsa, Rps27, Rps15a, Rps10, Rps4x, Rps23, Rps9, Rps16, Rps21, Rps12, Rps25, Rps6, Rps19, Rps2, Rps18, Rack1, Rps7, Fau, Rps3a1, Rps11, Rps15, Rps28, Rps17, Rps5, Rps24, Rps29, Rps20, Rps26, Rps13, Rpl13a, Uba52, Rpl18, Rplp2, Rpl27, Rpl31, Rplp0, Rpl34, Rpl8, Rpl21, Rpl37, Rpl26, Rpl10a, Rpl5, Rpl36a, Rpl4, Rpl18a, Rpl35a, Rpl7a, Rpl22, Rpl38, Rpl11, Rpl29, Rpl23, Rplp1, Rpl14, Rpl9, Rpl27a, Rpl30, Rpl12, Rpl39, Rpl24, Rpl19, Rpl36, Rpl7, Rpl13, Rpl32, Rpl41, Rpl6, Rpl3, Rpl17, Rpl28, Rpl37a, Rpl15, Rpl10, Rpl23a, Rpl35); in Cytoplasm

Linked pathways:
Phenylalanine and Tyrosine Metabolism (SMP0063649) via L-Phenylalanine

Proteins:
60S ribosomal protein L14 (Rpl14, Q9CR57); 60S ribosomal protein L15 (Rpl15, Q9CZM2); 60S ribosomal protein L13 (Rpl13, P47963); 60S ribosomal protein L13a (Rpl13a, P19253); 60S ribosomal protein L18a (Rpl18a, P62717); 60S ribosomal protein L17 (Rpl17, Q9CPR4); 60S ribosomal protein L12 (Rpl12, P35979); 60S ribosomal protein L11 (Rpl11, Q9CXW4); 60S ribosomal protein L10 (Rpl10, Q6ZWV3); 60S ribosomal protein L10a (Rpl10a, P53026); 60S ribosomal protein L27a (Rpl27a, P14115); 60S ribosomal protein L26 (Rpl26, P61255); 60S ribosomal protein L24 (Rpl24, Q8BP67); 60S ribosomal protein L23 (Rpl23, P62830); 60S ribosomal protein L27 (Rpl27, P61358); 60S ribosomal protein L18 (Rpl18, P35980); 60S ribosomal protein L23a (Rpl23a, P62751); 60S ribosomal protein L22 (Rpl22, P67984); 60S ribosomal protein L21 (Rpl21, O09167); 60S ribosomal protein L19 (Rpl19, P84099); 60S ribosomal protein L36 (Rpl36, P47964); 60S ribosomal protein L36a (Rpl36a, P83882); 60S ribosomal protein L35 (Rpl35, Q6ZWV7); 60S ribosomal protein L35a (Rpl35a, O55142); 60S ribosomal protein L29 (Rpl29, P47915); 60S ribosomal protein L28 (Rpl28, P41105); 60S ribosomal protein L34 (Rpl34, Q9D1R9); 60S ribosomal protein L32 (Rpl32, P62911); 60S ribosomal protein L31 (Rpl31, P62900); 60S ribosomal protein L30 (Rpl30, P62889); 60S acidic ribosomal protein P1 (Rplp1, P47955); 60S acidic ribosomal protein P0 (Rplp0, P14869); 60S ribosomal protein L41 (Rpl41, P62947); 60S ribosomal protein L37 (Rpl37, Q9D823); 60S ribosomal protein L37a (Rpl37a, P61514); Ubiquitin-60S ribosomal protein L40 (Uba52, P62984); 60S ribosomal protein L39 (Rpl39, P62892); 60S ribosomal protein L38 (Rpl38, Q9JJI8); 60S ribosomal protein L7a (Rpl7a, P12970); 60S ribosomal protein L6 (Rpl6, P47911); 60S ribosomal protein L5 (Rpl5, P47962); 60S ribosomal protein L9 (Rpl9, P51410); 60S ribosomal protein L8 (Rpl8, P62918); 60S ribosomal protein L7 (Rpl7, P14148); 60S ribosomal protein L4 (Rpl4, Q9D8E6); 60S ribosomal protein L3 (Rpl3, P27659); Phenylalanine--tRNA ligase alpha subunit (Farsa, Q8C0C7); 40S ribosomal protein S8 (Rps8, P62242); 40S ribosomal protein S7 (Rps7, P62082); 40S ribosomal protein S3a (Rps3a1, P97351); 40S ribosomal protein S3 (Rps3, P62908); 40S ribosomal protein S2 (Rps2, P25444); 60S acidic ribosomal protein P2 (Rplp2, P99027); 40S ribosomal protein S6 (Rps6, P62754); 40S ribosomal protein S5 (Rps5, P97461); 40S ribosomal protein S4, X isoform (Rps4x, P62702); 40S ribosomal protein S17 (Rps17, P63276); 40S ribosomal protein S13 (Rps13, P62301); 40S ribosomal protein S12 (Rps12, P63323); 40S ribosomal protein S11 (Rps11, P62281); 40S ribosomal protein S10 (Rps10, P63325); 40S ribosomal protein S16 (Rps16, P14131); 40S ribosomal protein S15a (Rps15a, P62245); 40S ribosomal protein S15 (Rps15, P62843); 40S ribosomal protein S14 (Rps14, P62264); 40S ribosomal protein S9 (Rps9, Q6ZWN5); 40S ribosomal protein S24 (Rps24, P62849); 40S ribosomal protein S23 (Rps23, P62267); 40S ribosomal protein S21 (Rps21, Q9CQR2); 40S ribosomal protein S20 (Rps20, P60867); 40S ribosomal protein S28 (Rps28, P62858); 40S ribosomal protein S27 (Rps27, Q6ZWU9); 40S ribosomal protein S26 (Rps26, P62855); 40S ribosomal protein S25 (Rps25, P62852); 40S ribosomal protein S19 (Rps19, Q9CZX8); 40S ribosomal protein S18 (Rps18, P62270); Receptor of activated protein C kinase 1 (Rack1, P68040); Phenylalanine--tRNA ligase beta subunit (Farsb, Q9WUA2); 40S ribosomal protein SA (Rpsa, P14206); 40S ribosomal protein S30 (Fau, P62862); 40S ribosomal protein S29 (Rps29, P62274)

Metabolites:
Adenosine monophosphate; Adenosine triphosphate; L-Phenylalanine; Pyrophosphate

References:
PMID 16141072, PMID 15489334, PMID 21183079, PMID 10375616